MapMan bin: Secondary metabolism > terpenoids > isoprenyl diphosphate biosynthesis > isoprenyl diphosphate synthase (IDS)
Species: Durio zibethinus
Database: MapMan bin assignment (PLAZA 5.0)
Identifier: 9.1.3.3
Parent bin: Secondary metabolism > terpenoids > isoprenyl diphosphate biosynthesis

Genes assigned to this bin (4):
- Duzib132G0893
- Duzib147G0879
- Duzib248G0246
- Duzib264G0658
